16S rRNA modification in Aquabacterium olei NBRC 110486

Genome GCF_003100395.1 (Betaproteobacteria); 10 of 16 orthologous groups present.

- RsmA, 16S rRNA A1518 and A1519 N6-dimethyltransferase RsmA/KsgA/DIM1 (COG0030; EC 2.1.1.182): DEH84_RS15365 (WP_109037639.1, 278 aa)
- RsmB, 16S rRNA C967 or C1407 C5-methylase, RsmB/RsmF family (COG0144; EC 2.1.1.176): DEH84_RS03975 (WP_109034964.1, 421 aa), DEH84_RS13695 (WP_109037354.1, 466 aa)
- RsmD, 16S rRNA G966 N2-methylase RsmD (COG0742; EC 2.1.1.171): DEH84_RS10855 (WP_109036868.1, 236 aa)
- RsmE, 16S rRNA U1498 N3-methylase RsmE (COG1385; EC 2.1.1.193): DEH84_RS01195 (WP_245932647.1, 258 aa)
- RsmG, 16S rRNA G527 N7-methylase RsmG (COG0357; EC 2.1.1.170): DEH84_RS17275 (WP_109038095.1, 213 aa)
- RsmI, 16S rRNA C1402 (ribose-2'-O) methylase RsmI (COG0313; EC 2.1.1.198): DEH84_RS07405 (WP_109036150.1, 266 aa), DEH84_RS15225 (WP_109037613.1, 301 aa)
- RimM, 16S rRNA maturation factor RimM (COG0806): DEH84_RS13365 (WP_109037297.1, 218 aa)
- RsuA, 16S rRNA U516 or 23S rRNA U2605 pseudouridylate synthase RsuA (COG1187; EC 5.4.99.19): DEH84_RS07640 (WP_109038274.1, 659 aa), DEH84_RS13140 (WP_109037255.1, 251 aa)
- YbeY, 16S rRNA maturation RNase YbeY (COG0319): DEH84_RS16570 (WP_109037932.1, 148 aa)
- RlmE, 16S rRNA U1369 methylase RlmE/FtsJ (COG0293): DEH84_RS09430 (WP_109036628.1, 234 aa)
Not found in this genome: RsmC (COG2813), RmsH (COG0275), IMP4 (COG2136), Nop10 (COG2260), Tsr3 (COG2042), GAR1 (COG3277)
